Nitrate reduction (assimilation) in Saccharopolyspora hordei

Class: Nitrogen metabolism. Proteins placed by automatic annotation (unreviewed entries).

Member: assimilatory sulfite reductase (ferredoxin) (EC 1.8.7.1). Genes: HNR68_003560 (A0A853ASB8)
  hydrogen sulfide + 6 oxidized [2Fe-2S]-[ferredoxin] + 3 H2O = sulfite + 6 reduced [2Fe-2S]-[ferredoxin] + 7 H(+) [RHEA:23132]
